Kansl1
Organism: Mus musculus (translated from human by orthology)
Modification: acetylation

Substrates and sites (the sources may list a subunit or partner of the modifying enzyme):
H4c1; H4c2; H4c3; H4c4; H4c6; H4c8; H4c9; H4c11; H4c12; Hist1h4m; H4c14; H4c16: Lys9 [SIGNOR; PMID 20018852]; Lys17 [SIGNOR; PMID 16227571, 20018852]